Organism: Planktothrix paucivesiculata PCC 9631. Proteins placed by automatic annotation (unreviewed entries).

Member: ferredoxin:protochlorophyllide reductase (ATP-dependent) (EC 1.3.7.7). Genes: chlB (PL9631_560033, A0A7Z9BU30), bchL (PL9631_520102, A0A7Z9E199), chlN (PL9631_520104, A0A7Z9E314)
  chlorophyllide a + oxidized 2[4Fe-4S]-[ferredoxin] + 2 ADP + 2 phosphate = protochlorophyllide a + reduced 2[4Fe-4S]-[ferredoxin] + 2 ATP + 2 H2O [RHEA:28202]
Member: magnesium-protoporphyrin IX monomethyl ester (oxidative) cyclase (EC 1.14.13.81). Genes: acsF (PL9631_700040, A0A7Z9BX53), acsF (PL9631_940147, A0A7Z9C4J1)
  Mg-protoporphyrin IX 13-monomethyl ester + 3 NADPH + 3 O2 + 2 H(+) = 3,8-divinyl protochlorophyllide a + 3 NADP(+) + 5 H2O [RHEA:33235]

Pathway: chlorophyll biosynthesis (light-independent) (porphyrin-containing compound metabolism) in Planktothrix paucivesiculata PCC 9631.
